2-deoxy-D-ribose 1-phosphate degradation in Daphnia longispina

Class: Carbohydrate degradation. Proteins placed by automatic annotation (unreviewed entries).

Sub-pathway: D-glyceraldehyde 3-phosphate and acetaldehyde from 2-deoxy-alpha-D-ribose 1-phosphate
Step 2 of 2: deoxyribose-phosphate aldolase (EC 4.1.2.4). Genes: EOG090X08W6 (A0A4Y7M7E3)
  2-deoxy-D-ribose 5-phosphate = D-glyceraldehyde 3-phosphate + acetaldehyde [RHEA:12821]
